Organism: Oryza alta
Source: MapMan bin assignment (PLAZA 5.0)

Genes assigned to this bin (2):
- GWHGAZTO045100
- GWHGAZTO092616

MapMan bin: RNA processing > RNA modification > tRNA methylation > TRM11-TRM112 tRNA guanosine-methyltransferase complex > component TRM112
Identifier: 16.5.7.5.2
Parent bin: RNA processing > RNA modification > tRNA methylation > TRM11-TRM112 tRNA guanosine-methyltransferase complex
